Organism: Acer truncatum
Source: MapMan bin assignment (PLAZA 5.0)

Genes assigned to this bin (17):
Atru.chr11.2401, Atru.chr11.274, Atru.chr11.289, Atru.chr11.64, Atru.chr11.65, Atru.chr3.4135, Atru.chr5.1261, Atru.chr6.2463, Atru.chr6.2629, Atru.chr6.3139, Atru.chr6.3432, Atru.chr7.2602, Atru.chr7.580, Atru.chr7.754, Atru.chr7.775, Atru.chr8.713, Atru.chr9.837

MapMan bin: RNA biosynthesis > transcriptional regulation > C2C2 transcription factor superfamily > transcription factor (BBX-CO)
Identifier: 15.5.1.2
Parent bin: RNA biosynthesis > transcriptional regulation > C2C2 transcription factor superfamily
